A KEGG organism pathway
Organism: Bacillus cytotoxicus (Prokaryotes > Bacteria > Bacilli > Bacillus)
Genes are placed on KEGG's reference pathway by orthology. The organism may not use every step.

[Interactions and regulation (reference wiring, genes placed by orthology)]
- beta-Lactam antibiotics inhibits Bcer98_1272 [mrcA]/Bcer98_1722 [mrcA] and Bcer98_0823 [pbp2A]/Bcer98_1180 [pbp2A].
- beta-Lactam antibiotics indirectly activates Bcer98_0190 [oppA] group (Bcer98_0190 [oppA], Bcer98_1436 [oppA], Bcer98_1461 [oppA], Bcer98_1532 [oppA], Bcer98_1935 [oppA], Bcer98_2242 [oppA], Bcer98_2243 [oppA], Bcer98_0897 [oppB], Bcer98_0898 [oppC], Bcer98_0899 [oppD], Bcer98_0900 [oppF]).

[Genes]
- Bcer98_0190: extracellular solute-binding protein family 5 [K15580]
- Bcer98_1436: 4-phytase [K15580]
- Bcer98_1461: extracellular solute-binding protein family 5 [K15580]
- Bcer98_1532: 4-phytase [K15580]
- Bcer98_1935: 4-phytase [K15580]
- Bcer98_2242: extracellular solute-binding protein family 5 [K15580]
- Bcer98_2243: extracellular solute-binding protein family 5 [K15580]
- Bcer98_0897: binding-protein-dependent transport systems inner membrane component [K15581]
- Bcer98_0898: binding-protein-dependent transport systems inner membrane component [K15582]
- Bcer98_0899: oligopeptide/dipeptide ABC transporter, ATPase subunit [K15583]
- Bcer98_0900: ABC transporter-related protein [K10823]
- Bcer98_1272: penicillin-binding protein, 1A family [K05366; EC 2.4.99.28, 3.4.16.4]
- Bcer98_1722: penicillin-binding protein, 1A family [K05366; EC 2.4.99.28, 3.4.16.4]
- Bcer98_0823: penicillin-binding protein, 1A family [K12555; EC 2.4.99.28, 3.4.16.4]
- Bcer98_1180: penicillin-binding protein, 1A family [K12555; EC 2.4.99.28, 3.4.16.4]

The pathway described above: beta-Lactam resistance - Bacillus cytotoxicus
KEGG pathway bcy01501
Class: Human Diseases > Drug resistance: antimicrobial
